Organism: Eucalyptus grandis
Source: MapMan bin assignment (PLAZA 5.0)

Genes assigned to this bin (3):
- Eucgr.E01114
- Eucgr.I02539
- Eucgr.E02607

MapMan bin: Photosynthesis > photophosphorylation > photosystem II > photosynthetic acclimation > non-photochemical quenching (NPQ) > qE/qZ-type quenching > regulatory protein (YCF10)
Identifier: 1.1.1.5.3.1.6
Parent bin: Photosynthesis > photophosphorylation > photosystem II > photosynthetic acclimation > non-photochemical quenching (NPQ) > qE/qZ-type quenching
